Organism: Lupinus albus
Source: MapMan bin assignment (PLAZA 5.0)

NET-type nexus protein families (23):
Lalb_Chr05g0228521, Lalb_Chr17g0345641, Lalb_Chr16g0376421, Lalb_Chr05g0216391, Lalb_Chr18g0047481, Lalb_Chr04g0252821, Lalb_Chr21g0306371, Lalb_Chr06g0160711, Lalb_Chr02g0142601, Lalb_Chr10g0103811, Lalb_Chr01g0020071, Lalb_Chr17g0344561, Lalb_Chr16g0381621, Lalb_Chr21g0306701, Lalb_Chr11g0064961, Lalb_Chr09g0334731, Lalb_Chr15g0085711, Lalb_Chr04g0251731, Lalb_Chr21g0304761, Lalb_Chr18g0054151, Lalb_Chr06g0162831, Lalb_Chr06g0163331, Lalb_Chr09g0319941

MapMan bin: Cytoskeleton organisation > microfilament network > actin-membrane compartment interaction
Identifier: 20.2.5
Parent bin: Cytoskeleton organisation > microfilament network
Child terms with annotated genes: Cytoskeleton organisation > microfilament network > actin-membrane compartment interaction > NET-type actin-membrane nexus protein families (23)
